EMBL GEMs Dactylosporangium aurantiacum NRRL B 8018: Glutamate metabolism
Organism: Dactylosporangium aurantiacum NRRL B 8018
6 reactions and 12 genes.
The model file names no subsystems; reactions are grouped by the subsystem or pathway that their identifiers have in BiGG, VMH, KEGG or MetaCyc, so a group may be only a fragment of its pathway.

- ATP + L-Glutamate + Ammonium -> ADP + L-Glutamine + H+ + Phosphate in the cytosol. Glutamine synthetase (EC 6.3.1.2), encoded by WP_033364368.1 or (WP_033358049.1 and WP_033360454.1 and WP_033362480.1 and WP_033362485.1).
- L-Glutamine + H2O -> L-Glutamate + Ammonium in the cytosol. Glutaminase (EC 6.3.5.5), encoded by WP_033357332.1.
- L-Glutamate + H+ -> 4-Aminobutanoate + CO2 in the cytosol. Glutamate Decarboxylase (EC 4.1.1.15), encoded by WP_033364742.1.
- L-Glutamate + H2O + Nicotinamide adenine dinucleotide -> 2-Oxoglutarate + H+ + Nicotinamide adenine dinucleotide - reduced + Ammonium in the cytosol. Glutamate dehydrogenase  NAD (EC 1.4.1.4), encoded by WP_063745452.1 or WP_081971693.1.
- L-Glutamate + H2O + Nicotinamide adenine dinucleotide phosphate <-> 2-Oxoglutarate + H+ + Nicotinamide adenine dinucleotide phosphate - reduced + Ammonium in the cytosol. Glutamate dehydrogenase (NADP) (EC 1.4.1.4), encoded by WP_063745452.1 or WP_081971705.1.
- 2-Oxoglutarate + L-Glutamine + H+ + Nicotinamide adenine dinucleotide phosphate - reduced -> 2 L-Glutamate + Nicotinamide adenine dinucleotide phosphate in the cytosol. Glutamate synthase (NADPH) (EC 1.4.1.13), encoded by WP_033364266.1 and WP_052386802.1.

Genes: WP_033364368.1, WP_033358049.1, WP_033360454.1, WP_033362480.1, WP_033362485.1, WP_033364742.1, WP_063745452.1, WP_081971693.1, WP_081971705.1, WP_033357332.1, WP_033364266.1, WP_052386802.1